Pathway: Homologous recombination - Pseudozyma flocculosa
KEGG pathway pfp03440
Organism: Pseudozyma flocculosa (Eukaryotes > Fungi > Basidiomycetes > Ustilaginomycetes)
Derived from the reference map by orthology, which does not show that the pathway is active here.
Class: Genetic Information Processing > Replication and repair

Homologous recombination (HR) is essential for the accurate repair of DNA double-strand breaks (DSBs), potentially lethal lesions. HR takes place in the late S-G2 phase of the cell cycle and involves the generation of a single-stranded region of DNA, followed by strand invasion, formation of a Holliday junction, DNA synthesis using the intact strand as a template, branch migration and resolution. It is investigated that RecA/Rad51 family proteins play a central role. The breast cancer susceptibility protein Brca2 and the RecQ helicase BLM (Bloom syndrome mutated) are tumor suppressors that maintain genome integrity, at least in part, through HR.

Interactions and regulation (reference wiring, genes placed by orthology)
Key: -> activation, -| inhibition, => induced expression, =| repressed expression, --- binding, -+- dissociation, ..> indirect effect, -/- lost interaction, ... state change.
PFL1_02394 [RAD50] --- PFL1_04420 [MRE11]

Genes
PFL1_02394: hypothetical protein [K10866; EC 3.6.-.-]
PFL1_04420: hypothetical protein [K10865]
PFL1_06708: hypothetical protein [K04728; EC 2.7.11.1]
PFL1_04683: hypothetical protein [K10881]
PFL1_03095: hypothetical protein [K07466]
PFL1_01970: hypothetical protein [K10739]
PFL1_06003: hypothetical protein [K10740]
PFL1_06516: hypothetical protein [K04482]
PFL1_01623: hypothetical protein [K10873]
PFL1_00591: hypothetical protein [K10875; EC 5.6.2.-]
PFL1_01252: hypothetical protein [K10877; EC 5.6.2.-]
PFL1_00805: hypothetical protein [K02327; EC 2.7.7.7]
PFL1_06386: hypothetical protein [K02328]
PFL1_01285: hypothetical protein [K03504]
PFL1_06180: hypothetical protein [K03505]
PFL1_01924: hypothetical protein [K10901; EC 5.6.2.4]
PFL1_03930: hypothetical protein [K03165; EC 5.6.2.1]
PFL1_01421: hypothetical protein [K08991; EC 3.1.22.-]
PFL1_03030: hypothetical protein [K10882; EC 3.1.22.-]
